Exchange and demand reactions in Buchnera aphidicola Cinara confinis BCiconfinis
Subsystem of EMBL GEMs Buchnera aphidicola Cinara confinis BCiconfinis, a genome-scale metabolic model of Buchnera aphidicola Cinara confinis BCiconfinis. It holds 59 reactions.

Boundary reactions, extracellular space, both ways: H2O; Meso-2,6-Diaminoheptanedioate; H+; L-Leucine; 3'-AMP; Chloride; 6-Phospho-D-gluconate; Acetaldehyde; N-Acetyl-D-glucosamine; Phosphate; Riboflavin; Ammonium; L-Malate; L-Cysteine; D-Alanine; L-Glutamine; L-Serine; L-Arginine; Cys-Gly; Ornithine; L-Aspartate; Potassium; Benzoate; Calcium; Magnesium; Mn2+; Co2+; Zinc; Succinate; Cold adapted KDO(2)-lipid (A); CO2; Coenzyme A; Cytosine; Cu2+; O2; Dihydroxyacetone; DTMP; Fe2+; Folate; Fumarate; Galactitol; Glycerol 3-phosphate; Guanine; Hydrogen sulfide; L-Histidine; Myo-Inositol; D-Mannose 6-phosphate; L-Methionine; Undecaprenyl-diphospho-N-acetylmuramoyl-(N-acetylglucosamine)-L-ala-D-glu-meso-2,6-diaminopimeloyl-D-ala-D-ala; NMN; Nitrate; Phthiocerol dimycocerosate A (Mtb); (R)-Pantothenate; L-Prolinylglycine; L-Tryptophan; Sulfur; Thiamin.

Boundary reactions, cytosol, leaves the system: 5'-deoxyribose; Lipoate (protein bound).